Fatty acid beta-oxidation in Solimonas fluminis

Class: Lipid metabolism. Proteins placed by automatic annotation (unreviewed entries).

Member: long-chain-acyl-CoA dehydrogenase (EC 1.3.8.8); medium-chain acyl-CoA dehydrogenase (EC 1.3.8.7). Genes: C3942_13525 (A0A2S5TE80), C3942_09835 (A0A2S5THM5), C3942_02520 (A0A2S5TLC2)
  a long-chain 2,3-saturated fatty acyl-CoA + oxidized [electron-transfer flavoprotein] + H(+) = a long-chain (2E)-enoyl-CoA + reduced [electron-transfer flavoprotein] [RHEA:17721]
  a medium-chain 2,3-saturated fatty acyl-CoA + oxidized [electron-transfer flavoprotein] + H(+) = a medium-chain (2E)-enoyl-CoA + reduced [electron-transfer flavoprotein] [RHEA:14477]
Member: 3-hydroxyacyl-CoA dehydrogenase (EC 1.1.1.35). Genes: C3942_16000 (A0A2S5TD74), C3942_08720 (A0A2S5TGK7), C3942_07015 (A0A2S5THQ4), C3942_02525 (A0A2S5TLB9)
  a (3S)-3-hydroxyacyl-CoA + NAD(+) = a 3-oxoacyl-CoA + NADH + H(+) [RHEA:22432]
Other members. Genes: C3942_19615 (A0A2S5TAU4), C3942_15315 (A0A2S5TDW0), C3942_07055 (A0A2S5THS0)
